RNA degradation - Providencia rettgeri
KEGG pathway prg03018
Organism: Providencia rettgeri (Prokaryotes > Bacteria > Enterobacteria > Providencia)
The steps and any description are KEGG's general ones. This genome's genes are matched to them by orthology.
Class: Genetic Information Processing > Folding, sorting and degradation

## Genes
rppH_2 (RB151_035870): RNA pyrophosphohydrolase [K08311; EC 3.6.1.-]
rne (RB151_025650): Ribonuclease E [K08300; EC 3.1.26.12]
rhlB (RB151_042230): ATP-dependent RNA helicase RhlB [K03732; EC 5.6.2.7]
eno (RB151_033960): Enolase [K01689; EC 4.2.1.11]
pnp (RB151_041010): Polyribonucleotide nucleotidyltransferase [K00962; EC 2.7.7.8]
rhlE (RB151_011810): ATP-dependent RNA helicase RhlE [K11927; EC 5.6.2.7]
rnr (RB151_041550): Ribonuclease R [K12573; EC 3.1.13.1]
deaD (RB151_040990): ATP-dependent RNA helicase DeaD [K05592; EC 5.6.2.7]
recQ_2 (RB151_041790): ATP-dependent DNA helicase RecQ [K03654; EC 5.6.2.4]
RB151_042210: hypothetical protein [K03628]
pfkA (RB151_043460): 6-phosphofructokinase isozyme 1 [K00850; EC 2.7.1.11]
dnaK_1 (RB151_006730): Chaperone protein DnaK [K04043]
groL (RB151_038630): 60 kDa chaperonin [K04077; EC 5.6.1.7]
groEL (RB151_P104573): chaperonin GroEL [K04077; EC 5.6.1.7]
hfq (RB151_041620): RNA-binding protein Hfq [K03666]
ppk (RB151_024680): Polyphosphate kinase [K00937; EC 2.7.4.1]
pcnB (RB151_034120): Poly(A) polymerase I precursor [K00970; EC 2.7.7.19]
